Ubiquinone biosynthesis in Tepidimonas alkaliphilus

Class: Cofactor biosynthesis. Proteins placed by automatic annotation (unreviewed entries).

Member: 4-hydroxybenzoate polyprenyltransferase (EC 2.5.1.39). Genes: ubiA (Talka_02176, A0A554W4C9)
  all-trans-octaprenyl diphosphate + 4-hydroxybenzoate = 4-hydroxy-3-(all-trans-octaprenyl)benzoate + diphosphate [RHEA:27782]
Member: 2-methoxy-6-polyprenyl-1,4-benzoquinol methylase (EC 2.1.1.201); demethylmenaquinone methyltransferase (EC 2.1.1.163). Genes: ubiE (Talka_00460, A0A554WB44)
  a 2-methoxy-6-(all-trans-polyprenyl)benzene-1,4-diol + S-adenosyl-L-methionine = a 5-methoxy-2-methyl-3-(all-trans-polyprenyl)benzene-1,4-diol + S-adenosyl-L-homocysteine + H(+) [RHEA:28286]
  a 2-demethylmenaquinol + S-adenosyl-L-methionine = a menaquinol + S-adenosyl-L-homocysteine + H(+) [RHEA:42640]
Member: 3-demethylubiquinol 3-O-methyltransferase (EC 2.1.1.64); 2-polyprenyl-6-hydroxyphenol methylase (EC 2.1.1.222). Genes: ubiG_2 (Talka_02192, A0A554W450)
  a 3-demethylubiquinol + S-adenosyl-L-methionine = a ubiquinol + S-adenosyl-L-homocysteine + H(+) [RHEA:44380]
  a 3-(all-trans-polyprenyl)benzene-1,2-diol + S-adenosyl-L-methionine = a 2-methoxy-6-(all-trans-polyprenyl)phenol + S-adenosyl-L-homocysteine + H(+) [RHEA:31411]
Member: 3-demethoxyubiquinol 3-hydroxylase (EC 1.14.99.60). Genes: coq7 (Talka_01891, A0A554W5K7)
  a 5-methoxy-2-methyl-3-(all-trans-polyprenyl)benzene-1,4-diol + AH2 + O2 = a 3-demethylubiquinol + A + H2O [RHEA:50908]
Other members. Genes: ubiI (Talka_02306, A0A554W3R1), ubiB (Talka_00457, A0A554WB36)
